Pathway: Phenylalanine, tyrosine and tryptophan biosynthesis - Flavobacterium galactosidilyticum
KEGG pathway fgc00400
Organism: Flavobacterium galactosidilyticum (Prokaryotes > Bacteria > Bacteroidota > Flavobacterium)
Genes are placed on KEGG's reference pathway by orthology. The organism may not use every step.
Class: Metabolism > Amino acid metabolism

## Tryptophan biosynthesis, chorismate => tryptophan (module M00023, complete in this genome)
Step 1: Chorismate => Anthranilate. Chorismate + Ammonia <=> Anthranilate + Pyruvate + H2O (R00985, EC 4.1.3.27). Catalysed by anthranilate synthase component I: LNP27_09130; anthranilate synthase component II: LNP27_09120. Alternatively: Chorismate + L-Glutamine <=> Anthranilate + Pyruvate + L-Glutamate (R00986, EC 4.1.3.27). Catalysed by anthranilate synthase component I: LNP27_09130; anthranilate synthase component II: LNP27_09120.
Step 2: Anthranilate <=> N-(5-Phospho-D-ribosyl)anthranilate. N-(5-Phospho-D-ribosyl)anthranilate + Diphosphate <=> Anthranilate + 5-Phospho-alpha-D-ribose 1-diphosphate (R01073, EC 2.4.2.18). Catalysed by anthranilate phosphoribosyltransferase: trpD (LNP27_09115).
Step 3: N-(5-Phospho-D-ribosyl)anthranilate <=> 1-(2-Carboxyphenylamino)-1-deoxy-D-ribulose 5-phosphate (R03509, EC 5.3.1.24). Catalysed by phosphoribosylanthranilate isomerase: LNP27_09105.
Step 4: 1-(2-Carboxyphenylamino)-1-deoxy-D-ribulose 5-phosphate <=> Indoleglycerol phosphate. 1-(2-Carboxyphenylamino)-1-deoxy-D-ribulose 5-phosphate <=> Indoleglycerol phosphate + CO2 + H2O (R03508, EC 4.1.1.48). Catalysed by indole-3-glycerol phosphate synthase: trpC (LNP27_09110).
Step 5: Indoleglycerol phosphate <=> L-Tryptophan. L-Serine + Indoleglycerol phosphate <=> L-Tryptophan + D-Glyceraldehyde 3-phosphate + H2O (R02722, EC 4.2.1.20). Catalysed by tryptophan synthase alpha chain: trpA (LNP27_09090); tryptophan synthase beta chain: trpB (LNP27_09100).

## Shikimate pathway, phosphoenolpyruvate + erythrose-4P => chorismate (module M00022, partly present)
Step 1: Phosphoenolpyruvate + D-Erythrose 4-phosphate => 2-Dehydro-3-deoxy-D-arabino-heptonate 7-phosphate. Reaction R01826. No gene is listed for this step.
Step 2: 2-Dehydro-3-deoxy-D-arabino-heptonate 7-phosphate => 3-Dehydroquinate. 2-Dehydro-3-deoxy-D-arabino-heptonate 7-phosphate <=> 3-Dehydroquinate + Orthophosphate (R03083, EC 4.2.3.4). Catalysed by 3-dehydroquinate synthase: aroB (LNP27_11435).
Step 3: 3-Dehydroquinate <=> 3-Dehydroshikimate. 3-Dehydroquinate <=> 3-Dehydroshikimate + H2O (R03084, EC 4.2.1.10). Catalysed by 3-dehydroquinate dehydratase II: aroQ (LNP27_14480).
Step 4: 3-Dehydroshikimate <=> Shikimate. Reaction R02413. No gene is listed for this step.
Step 5: Shikimate => Shikimate 3-phosphate. ATP + Shikimate <=> ADP + Shikimate 3-phosphate (R02412, EC 2.7.1.71). Catalysed by shikimate kinase: LNP27_14130.
Step 6: Shikimate 3-phosphate <=> 5-O-(1-Carboxyvinyl)-3-phosphoshikimate. Phosphoenolpyruvate + Shikimate 3-phosphate <=> Orthophosphate + 5-O-(1-Carboxyvinyl)-3-phosphoshikimate (R03460, EC 2.5.1.19). Catalysed by 3-phosphoshikimate 1-carboxyvinyltransferase: LNP27_01915.
Step 7: 5-O-(1-Carboxyvinyl)-3-phosphoshikimate => Chorismate. 5-O-(1-Carboxyvinyl)-3-phosphoshikimate <=> Chorismate + Orthophosphate (R01714, EC 4.2.3.5). Catalysed by chorismate synthase: aroC (LNP27_12720).

## Phenylalanine biosynthesis, chorismate => phenylpyruvate => phenylalanine (module M00024, partly present)
Step 1: Chorismate <=> Prephenate (R01715, EC 5.4.99.5). Catalysed by chorismate mutase: LNP27_01960.
Step 2: Prephenate => Phenylpyruvate. Prephenate <=> Phenylpyruvate + H2O + CO2 (R01373, EC 4.2.1.51). Catalysed by prephenate dehydratase: LNP27_01975.
Step 3: Phenylpyruvate <=> L-Phenylalanine. L-Phenylalanine + 2-Oxoglutarate <=> Phenylpyruvate + L-Glutamate (R00694, EC 2.6.1.1, 2.6.1.9). Catalysed by aspartate aminotransferase: LNP27_00190, LNP27_06310; histidinol-phosphate aminotransferase: hisC (LNP27_11805).

## Tyrosine biosynthesis, chorismate => HPP => tyrosine (module M00025, partly present)
Step 1: Chorismate <=> Prephenate. Reaction R01715 (LNP27_01960), as in step 1 of module M00024.
Step 2: Prephenate <=> 3-(4-Hydroxyphenyl)pyruvate. Prephenate + NAD+ <=> 3-(4-Hydroxyphenyl)pyruvate + CO2 + NADH + H+ (R01728, EC 1.3.1.12). Catalysed by prephenate dehydrogenase: LNP27_01965.
Step 3: 3-(4-Hydroxyphenyl)pyruvate <=> L-Tyrosine. L-Tyrosine + 2-Oxoglutarate <=> 3-(4-Hydroxyphenyl)pyruvate + L-Glutamate (R00734, EC 2.6.1.1, 2.6.1.9). Catalysed by aspartate aminotransferase: LNP27_00190, LNP27_06310; histidinol-phosphate aminotransferase: hisC.

## Further reactions
- L-Arogenate => L-Phenylalanine. L-Arogenate <=> L-Phenylalanine + H2O + CO2 (R00691, EC 4.2.1.51). Catalysed by prephenate dehydratase: LNP27_01975.
- Indoleglycerol phosphate <=> Indole. Indoleglycerol phosphate <=> Indole + D-Glyceraldehyde 3-phosphate (R02340, EC 4.2.1.20). Catalysed by tryptophan synthase alpha chain: trpA; tryptophan synthase beta chain: trpB.
- Indole => L-Tryptophan. L-Serine + Indole <=> L-Tryptophan + H2O (R00674, EC 4.2.1.20). Catalysed by tryptophan synthase alpha chain: trpA; tryptophan synthase beta chain: trpB.
- L-Phenylalanine => L-Tyrosine. Tetrahydrobiopterin + L-Phenylalanine + Oxygen <=> Dihydrobiopterin + L-Tyrosine + H2O (R01795, EC 1.14.16.1). Catalysed by phenylalanine-4-hydroxylase: LNP27_06955.

## Modules complete in this genome
- Tryptophan biosynthesis, chorismate => tryptophan (M00023)
